AGORA2 Lachnospiraceae nov ERR1204058: Reactions with no subsystem
Organism: Lachnospiraceae nov ERR1204058
1 reaction.

1. bio1
   0.0030965 10-Formyltetrahydrofolate + 0.0030965 2-Demethylmenaquinone 8 + 0.0030965 5-Methyltetrahydrofolate + 0.0030965 acyl carrier protein + 0.025011 Peptidoglycan polymer (n subunits) + 0.0030965 Adenosylcobalamin + 0.42793 L-alanine + 0.0030965 S-Adenosyl-L-methionine + 0.2467 L-arginine + 0.20083 L-asparagine + 0.20083 L-aspartate + 40.1102 ATP + 0.0030965 calcium(2+) + 0.0030965 Chloride + 0.010648 cardiolipin (tetraoctadecanoyl, n-C18:0) + 0.010648 cardiolipin (14-methyl-hexadecanoyl, anteiso-C17) + 0.010648 cardiolipin (15-methyl-hexadecanoyl, iso-C17) + 0.0030965 CoA + 0.0030965 Co2+ + 0.084104 CTP + 0.0030965 Cu2+ + 0.076147 L-cysteine + 0.017268 dATP + 0.014775 dCTP + 0.014775 dGTP + DNA replication + 0.017268 dTTP + 0.0030965 FAD + 0.0030965 Fe2+ + 0.0030965 Fe3+ + 0.21909 L-glutamine + 0.21909 L-glutamate + 0.50987 Glycine + 0.001806 glycerol teichoic acid (n=45), linked, unsubstituted + 0.001806 glycerol teichoic acid (n=45), linked, D-ala substituted + 0.001806 glycerol teichoic acid (n=45), linked, glucose substituted + 0.0030965 Reduced glutathione + 0.13541 GTP + 35.5403 H2O + 0.079264 L-histidine + 0.2418 L-isoleucine + 0.0030965 potassium + 0.37539 L-leucine + 0.28544 L-lysine + 0.1278 L-methionine + 0.0030965 magnesium + 0.0030965 Mn2+ + 0.0030965 Menaquinone 8 + 0.0030965 NAD+ + 0.0030965 NADP+ + 0.010648 phosphatidylethanolamine (dioctadecanoyl, n-C18:0) + 0.010648 Phosphatidylethanolamine (14-methyl-hexadecanoyl, anteiso-C17) + 0.010648 Phosphatidylethanolamine (15-methyl-hexadecanoyl, iso-C17) + 0.010648 Phosphatidylglycerol (dioctadecanoyl, n-C18:0) + 0.010648 Phosphatidylglycerol (14-methyl-hexadecanoyl, anteiso-C17) + 0.010648 Phosphatidylglycerol (15-methyl-hexadecanoyl, iso-C17) + 0.15452 L-phenylalanine + 0.0030965 Protoheme + 0.18435 L-proline + Protein biosynthesis + 0.0030965 Putrescine + 0.0030965 Pyridoxal 5-phosphate + 0.0030965 Ubiquinone-8 + 0.0030965 Riboflavin + RNA transcription + 0.17946 L-serine + 0.0030965 Siroheme + 0.0030965 sulfate + 0.0030965 Spermidine + 0.001885 minor teichoic acid (acetylgalactosamine glucose phosphate, n=30) + 0.0030965 5,6,7,8-Tetrahydrofolate + 0.0030965 Thiamine diphosphate + 0.21107 L-threonine + 0.047202 L-tryptophan + 0.12068 L-tyrosine + 0.025011 Undecaprenyl diphosphate + 0.090832 UTP + 0.35223 L-valine + 0.0030965 Zinc → 0.025011 Peptidoglycan polymer (n-1 subunits) + 40 ADP + 0.0030965 apoprotein + Produced biomass + 0.0030965 Cobinamide + 0.0030965 5,6-Dimethylbenzimidazole + 40 H+ + 39.9969 phosphate + 0.4846 Diphosphate  (cytoplasm)